Sulfur relay system - Deinococcus irradiatisoli
KEGG pathway dez04122
Organism: Deinococcus irradiatisoli (Prokaryotes > Bacteria > Deinococcota > Deinococcus)
Projected from a reference pathway through KEGG orthologs, so not all of it need apply to this organism.
Class: Genetic Information Processing > Folding, sorting and degradation

Ubiquitin and ubiquitin-like proteins (Ubls) are signalling messengers that control many cellular functions, such as cell proliferation, apoptosis, and DNA repair. It is suggested that Ub-protein modification evolved from prokaryotic sulfurtransfer systems. Molybdenum cofactor (Moco) and thiamin are sulfur-containing cofactors whose biosynthesis includes a key sulfur transfer step that uses unique sulfur carrier proteins, MoaD and ThiS. Ubiquitin, MoaD, and ThiS are all structurally related proteins whose C-termini are activated through adenylation by homologous E1-like enzymes. s2T biosynthesis may share similar chemistry with Moco and thiamin synthesis. In Saccharomyces cerevisiae, Urm1 and Uba4 function as part of a ubl protein conjugation system, though they have sequence homology to bacterial sulfur-transfer enzymes and the ability to function in sulfur transfer.

Interactions and regulation (reference wiring, genes placed by orthology):
- DKM44_09340 [iscS] activates DKM44_11090 [TST]/DKM44_14290 [TST].
- DKM44_14955 [moaX] binds DKM44_00735 [moeB].
- DKM44_14955 [moaX] activates DKM44_14955 [moaX].
- DKM44_09340 [iscS] activates DKM44_00735 [moeB].

Genes:
- DKM44_09340: cysteine desulfurase NifS [K04487; EC 2.8.1.7]
- DKM44_11090: sulfurtransferase [K01011; EC 2.8.1.1, 2.8.1.2]
- DKM44_14290: sulfurtransferase [K01011; EC 2.8.1.1, 2.8.1.2]
- DKM44_09075: tRNA 2-thiouridine(34) synthase MnmA [K00566; EC 2.8.1.13]
- moaA (DKM44_06990): GTP 3',8-cyclase MoaA [K03639; EC 4.1.99.22]
- DKM44_14955: molybdopterin converting factor subunit 1 [K21142; EC 2.8.1.12]
- DKM44_00735: molybdopterin biosynthesis protein MoeB [K21029; EC 2.7.7.80]
- moaC (DKM44_12100): cyclic pyranopterin monophosphate synthase MoaC [K03637; EC 4.6.1.17]
- DKM44_07390: molybdenum cofactor biosynthesis protein [K03638; EC 2.7.7.75]
